Glycogen biosynthesis in Pedobacter suwonensis

Class: Glycan biosynthesis. Proteins placed by automatic annotation (unreviewed entries).

Member: starch synthase (EC 2.4.1.21). Genes: glgA (SAMN04488511_105161, A0A1I0T201)
  [(1->4)-alpha-D-glucosyl](n) + ADP-alpha-D-glucose = [(1->4)-alpha-D-glucosyl](n+1) + ADP + H(+) [RHEA:18189]
Other members. Genes: glgB (SAMN04488511_10690, A0A1I0T5J1)
